Organism: Tripterygium wilfordii
Source: MapMan bin assignment (PLAZA 5.0)

Heavy chain (4):
TWI09G1586, TWI31G1166, TWI53G0096, TWI73G0535

Light chain (7):
TWI09G1493, TWI18G0732, TWI38G0038, TWI38G0867, TWI53G1472, TWI63G0045, TWI75G1393

MapMan bin: Vesicle trafficking > post-Golgi trafficking > clathrin coated vesicle (CCV) machinery > clathrin triskelion structure
Identifier: 22.3.1.1
Parent bin: Vesicle trafficking > post-Golgi trafficking > clathrin coated vesicle (CCV) machinery
Child terms with annotated genes: Vesicle trafficking > post-Golgi trafficking > clathrin coated vesicle (CCV) machinery > clathrin triskelion structure > heavy chain (4); Vesicle trafficking > post-Golgi trafficking > clathrin coated vesicle (CCV) machinery > clathrin triskelion structure > light chain (7)
